A KEGG organism pathway
Organism: Bufo bufo (common toad) (Eukaryotes > Animals > Amphibians > Anura)
Derived from the reference map by orthology, which does not show that the pathway is active here.

Interactions and regulation (reference wiring, genes placed by orthology):
  Key: -> activation, -| inhibition, => induced expression, =| repressed expression, --- binding, -+- dissociation, ..> indirect effect, -/- lost interaction, ... state change.
  Acetylcholine -> CHRM1 group (CHRM1, CHRM2, CHRM4, CHRM5)
  L-Adrenaline/L-Noradrenaline -> ADRA1B group (ADRA1B, ADRA1D, ADRA2A, ADRA2B, ADRA2C, ADRB1, ADRB2, 120986063 [ADRA1A], 120986340 [ADRB3])
  Dopamine -> DRD1 group (DRD1, DRD2, DRD4, DRD5, 121004926 [DRD5])
  120979603 [GHRL] -> GHSR/120978107 [GHSR]
  POMC -> MC2R/MC3R/121002510 [MC4R]
  F2 group (F2, PLG, 120979336 [PRSS1_2_3], 120986487 [PRSS1_2_3], 120986911 [PRSS1_2_3], 121004204 [PRSS1_2_3], 121004205 [PRSS1_2_3], 121004208 [PRSS1_2_3], 121004210 [PRSS1_2_3], 121004212 [PRSS1_2_3], 121004215 [PRSS1_2_3], 121004216 [PRSS1_2_3], 121006030 [PRSS1_2_3], 121006031 [PRSS1_2_3], 121006032 [PRSS1_2_3], 121006033 [PRSS1_2_3], 121006034 [PRSS1_2_3], 121006035 [PRSS1_2_3], 121006036 [PRSS1_2_3], 121006037 [PRSS1_2_3], 121006043 [PRSS1_2_3], 121006044 [PRSS1_2_3], 121006045 [PRSS1_2_3], 121006046 [PRSS1_2_3], 121006047 [PRSS1_2_3], 121006048 [PRSS1_2_3], 121006049 [PRSS1_2_3], 121006051 [PRSS1_2_3], 121006052 [PRSS1_2_3], 121006129 [PRSS1_2_3], 121009434 [PRSS1_2_3], 120989412 [CTSG], 120992327 [GZMA], 120992328 [GZMA], 120992329 [GZMA], 120992331 [GZMA]) -> F2RL1 group (F2RL1, F2RL2, F2RL3, 120990723 [F2R], 120990725 [F2R], 120992433 [F2R])
  UTS2B/120995202 [UTS2] -> 120978941 [UTS2R]
  120991837 [AVP] -> AVPR1A group (AVPR1A, AVPR1B, AVPR2, 120985614 [AVPR2])
  Anandamide/2-Arachidonoylglycerol -> CNR1/CNR2
  2-Acetyl-1-alkyl-sn-glycero-3-phosphocholine -> PTAFR
  CALCB/ADM/121002322 [ADM] -> CALCR/CALCRL
  CRH/UCN/UCN3 -> CRHR2/121005655 [CRHR1]
  Calcitonin -> CALCR/CALCRL
  LYPD6/LYPD6B -> CHRNA2 group (CHRNA2, CHRNA4, CHRNA5, CHRNA9, CHRNA10, CHRNB1, CHRNB2, CHRNB3, CHRNB4, CHRND, CHRNG, 120985581 [CHRNA3], 120990965 [CHRNA6], 120986577 [CHRNE])
  N-Acetylaspartylglutamate -> GRIN1 group (GRIN1, GRIN2A, GRIN2B, GRIN2C, GRIN2D, GRIN3A, GRIN3B)
  4-Aminobutanoate -> GABRA6 group (GABRA6, GABRA1, GABRA3, GABRA2, GABRA5, GABRB1, GABRB3, GABRB2, GABRD, GABRG3, GABRG2, GABRP, 120998185 [GABRR], 121009451 [GABRQ])
  Acetylcholine -> CHRNA2 group
  Serotonin -> HTR1A group (HTR1A, HTR1F, HTR1D, HTR1B, HTR1E, HTR2C, HTR2A, HTR2B, HTR4, HTR5A, HTR6, HTR7, 120991841 [HTR7])
  Histamine -> HRH1/HRH2
  NMS -> NMUR1/NMUR2/120987207 [NMUR1]
  NPFF -> NPFFR1/NPFFR2
  PMCH -> MCHR2
  GNRH1/120991836 [GNRH] -> 120986744 [GNRHR]/120987177 [GNRHR]
  GCG -> GCGR/121008959 [GCGR]
  GCG -> GLP1R/GLP2R
  ATP/UTP/ADP -> P2RX3 group (P2RX3, P2RX4, P2RX5, P2RX7)
  L-Glutamate -> GRIA1 group (GRIA1, GRIA2, GRIA3, GRIA4, GRIK1, GRIK2, GRIK3, GRIK4, GRIK5, GRID1, GRID2, GRIN1, GRIN2A, GRIN2B, GRIN2C, GRIN2D, GRIN3A, GRIN3B)
  L-Aspartate -> GRIA1 group
  L-Cysteate -> GRIA1 group
  L-Homocysteic acid -> GRIA1 group
  APELA -> 120988939 [APLNR]
  AGT -> AGTR1/120993905 [AGTR1]/120977384 [AGTR2]
  NPY/PYY -> NPY1R group (NPY1R, NPY2R, NPY5R, GPR83, 120986975 [NPY2R], 120987210 [NPY4R])
  NPB -> NPBWR1/NPBWR2
  NPS -> NPSR1
  FSHB/CGA -> FSHR
  CGA -> LHCGR
  TSHB/CGA -> TSHR
  GPHA2/GPHB5 -> TSHR
  Melatonin -> MTNR1A group (MTNR1A, GPR50, 121008038 [MTNR1A], 120994190 [MTNR1B])
  1-Acyl-sn-glycerol 3-phosphate -> LPAR4 group (LPAR4, LPAR2, LPAR3, 120989272 [LPAR1])
  ADCYAP1 -> ADCYAP1R1
  Glycine -> GLRA1 group (GLRA1, GLRA2, GLRA3, GLRB)
  beta-Alanine -> GLRA1 group
  Taurine -> GLRA1 group
  N-Arachidonyldopamine -> TRPV1
  GRP/120985597 [NMB] -> NMBR/GRPR/BRS3
  120997924 [KNG]/120997925 [KNG] -> BDKRB2/120982178 [BDKRB2]
  120986494 [C3] group (120986494 [C3], 120986495 [C3], 120986497 [C3], 120986498 [C3], 120986500 [C3], 120986502 [C3], 120988554 [C3], 120988562 [C3], 120988569 [C3]) -> C3AR1
  Bombesin -> NMBR/GRPR/BRS3
  NTS -> NTSR2/NTSR1/121004899 [NTSR1]
  POMC/PENK/PDYN -> OPRD1 group (OPRD1, OPRK1, OPRM1, OPRL1)
  Morphine -> OPRD1 group
  Endomorphin-1/Endomorphin-2 -> OPRD1 group
  Prostaglandin D2 -> PTGDR
  Prostaglandin E2 -> PTGER1 group (PTGER1, PTGER2, PTGER3, PTGER4)
  Sphingosine 1-phosphate/Sphinganine 1-phosphate -> S1PR1 group (S1PR1, S1PR3, S1PR2, S1PR4, 120986396 [S1PR5])
  Leukotriene B4 -> 120988977 [LTB4R2]
  VIP -> 121005662 [VIPR1]
  N-Oleoyldopamine -> TRPV1
  Anandamide -> TRPV1
  Porphyrin -> TSPO
  Palmitoylethanolamide -> TRPV1
  C5 -> 120977404 [C5AR1]
  CCK -> CCKAR/CCKBR
  120991838 [OXT] -> OXTR
  SST -> SSTR1 group (SSTR1, SSTR2, SSTR3, SSTR5, 120997405 [SSTR4])
  Prostaglandin F2alpha -> PTGFR
  Prostaglandin I2 -> PTGIR
  Thromboxane A2 -> TBXA2R
  AGT -> 120985720 [MAS1]
  RLN3 group (RLN3, INSL5, 120990875 [RLN3], 120991590 [INSL3]) -> RXFP1 group (RXFP1, RXFP2, RXFP3, RXFP4, 120978062 [RXFP2])
  L-Glutamate/L-Aspartate/L-Cysteate -> GRM1 group (GRM1, GRM2, GRM3, GRM4, GRM5, GRM7, GRM8, 120977683 [GRM6])
  121005656 [GH] -> GHR
  Cortisol -> NR3C1
  Triiodothyronine/Thyroxine -> THRA/THRB
  EDN1/EDN3/120993391 [EDN2] -> EDNRA/EDNRB/120977328 [EDNRB]
  GAL/120998472 [GAL] -> GALR1 group (GALR1, GALR2, GALR3, 121008600 [GALR2])
  SPX -> GALR1 group
  TAC1 -> TACR1
  Adenosine -> ADORA2A group (ADORA2A, ADORA2B, 120994947 [ADORA1], 120994959 [ADORA3])
  ATP/UTP/ADP -> P2RY4 group (P2RY4, P2RY6, P2RY10, LPAR4, P2RY14, P2RY8, P2RY11, 120986509 [P2RY4], 120997810 [P2RY13])
  Leukotriene C4/Leukotriene D4/Leukotriene E4 -> CYSLTR1/120997815 [CYSLTR1]
  4-Aminobutanoate -> GABBR1/GABBR2/GPR156
  LEP -> LEPR
  PRL/120998539 [PRL] -> PRLR
  Progesterone -> PGRMC1/PGRMC2
  Progesterone -> PAQR9
  Progesterone -> PGRMC1/PGRMC2

Genes:
  120979336: trypsin-like [K01312; EC 3.4.21.4]
  120986487: trypsin-3-like [K01312; EC 3.4.21.4]
  120986911: trypsin-3-like [K01312; EC 3.4.21.4]
  121004204: trypsin-like [K01312; EC 3.4.21.4]
  121004205: trypsin-like [K01312; EC 3.4.21.4]
  121004208: trypsin-like [K01312; EC 3.4.21.4]
  121004210: trypsin-like [K01312; EC 3.4.21.4]
  121004212: trypsin-like [K01312; EC 3.4.21.4]
  121004215: trypsin-like [K01312; EC 3.4.21.4]
  121004216: trypsin-like [K01312; EC 3.4.21.4]
  121006030: trypsin-like [K01312; EC 3.4.21.4]
  121006031: anionic trypsin-2-like [K01312; EC 3.4.21.4]
  121006032: trypsin-like [K01312; EC 3.4.21.4]
  121006033: trypsin-like [K01312; EC 3.4.21.4]
  121006034: anionic trypsin-2-like [K01312; EC 3.4.21.4]
  121006035: anionic trypsin-2-like [K01312; EC 3.4.21.4]
  121006036: anionic trypsin-2-like [K01312; EC 3.4.21.4]
  121006037: trypsin-like [K01312; EC 3.4.21.4]
  121006043: trypsin-like [K01312; EC 3.4.21.4]
  121006044: trypsin-like [K01312; EC 3.4.21.4]
  121006045: trypsin-like [K01312; EC 3.4.21.4]
  121006046: trypsin-like [K01312; EC 3.4.21.4]
  121006047: trypsin-like [K01312; EC 3.4.21.4]
  121006048: trypsin-like [K01312; EC 3.4.21.4]
  121006049: trypsin-like [K01312; EC 3.4.21.4]
  121006051: trypsin-like [K01312; EC 3.4.21.4]
  121006052: trypsin-like [K01312; EC 3.4.21.4]
  121006129: trypsin-like [K01312; EC 3.4.21.4]
  121009434: trypsin-like [K01312; EC 3.4.21.4]
  F2 (120980221): prothrombin [K01313; EC 3.4.21.5]
  PLG (120998571): plasminogen [K01315; EC 3.4.21.7]
  120989412: mast cell protease 1A-like [K01319; EC 3.4.21.20]
  120992327: granzyme A-like [K01352; EC 3.4.21.78]
  120992328: granzyme A-like isoform X1 [K01352; EC 3.4.21.78]
  120992329: granzyme A-like [K01352; EC 3.4.21.78]
  120992331: granzyme A-like isoform X1 [K01352; EC 3.4.21.78]
  120997924: T-kininogen 2-like isoform X1 [K03898]
  120997925: T-kininogen 1-like isoform X1 [K03898]
  120990723: proteinase-activated receptor 1-like [K03914]
  120990725: proteinase-activated receptor 1-like [K03914]
  120992433: proteinase-activated receptor 1-like [K03914]
  BDKRB2 (120982126): bradykinin receptor B2 [K03916]
  120982178: bradykinin receptor B2 [K03916]
  120986494: venom factor-like [K03990]
  120986495: venom factor-like [K03990]
  120986497: A.superbus venom factor 1-like isoform X1 [K03990]
  120986498: complement C3-like [K03990]
  120986500: venom factor-like [K03990]
  120986502: complement C3-like [K03990]
  120988554: A.superbus venom factor 1-like [K03990]
  120988562: venom factor-like [K03990]
  120988569: venom factor-like [K03990]
  C5 (120977863): complement C5 [K03994]
  C3AR1 (121005927): C3a anaphylatoxin chemotactic receptor [K04009]
  120977404: C3a anaphylatoxin chemotactic receptor-like [K04010]
  CHRM1 (120980980): muscarinic acetylcholine receptor M1 [K04129]
  CHRM2 (121005631): muscarinic acetylcholine receptor M2 [K04130]
  CHRM4 (120980212): muscarinic acetylcholine receptor M4 [K04132]
  CHRM5 (120982121): muscarinic acetylcholine receptor M5 [K04133]
  120986063: adrenergic receptor alpha-1A [K04135]
  ADRA1B (121007668): adrenergic receptor alpha-1B [K04136]
  ADRA1D (120990469): adrenergic receptor alpha-1D [K04137]
  ADRA2A (121004597): adrenergic receptor alpha-2A [K04138]
  ADRA2B (120986117): adrenergic receptor alpha-2B [K04139]
  ADRA2C (120991825): adrenergic receptor alpha-2C [K04140]
  ADRB1 (121005104): adrenergic receptor beta-1 [K04141]
  ADRB2 (120978168): adrenergic receptor beta-2 [K04142]
  120986340: adrenergic receptor beta-3 [K04143]
  DRD1 (120978056): dopamine receptor D1 [K04144]
  DRD2 (120986845): dopamine receptor D2 [K04145]
  DRD4 (120980632): dopamine receptor D4 [K04147]
  HRH1 (120979840): histamine receptor H1 [K04149]
  HRH2 (120977644): histamine receptor H2 [K04150]
  HTR1A (120991348): 5-hydroxytryptamine receptor 1 [K04153]
  HTR1F (120993624): 5-hydroxytryptamine receptor 1 [K04153]
  HTR1D (120993781): 5-hydroxytryptamine receptor 1 [K04153]
  HTR1B (120996933): 5-hydroxytryptamine receptor 1 [K04153]
  HTR1E (120996941): 5-hydroxytryptamine receptor 1 [K04153]
  HTR2C (120977430): 5-hydroxytryptamine receptor 2 [K04157]
  HTR2A (120993540): 5-hydroxytryptamine receptor 2 [K04157]
  HTR2B (120998025): 5-hydroxytryptamine receptor 2 [K04157]
  HTR4 (120978451): 5-hydroxytryptamine receptor 4 [K04160]
  HTR5A (121002586): 5-hydroxytryptamine receptor 5 [K04161]
  HTR6 (120993975): 5-hydroxytryptamine receptor 6 [K04162]
  120991841: 5-hydroxytryptamine receptor 7 [K04163]
  HTR7 (121004397): 5-hydroxytryptamine receptor 7 [K04163]
  120993905: angiotensin II receptor type 1 [K04166]
  AGTR1 (120997771): angiotensin II receptor type 1 [K04166]
  120977384: angiotensin II receptor type 2 [K04167]
  NMBR (120999225): neuromedin B receptor [K04168]
  GRPR (120993235): gastrin-releasing peptide receptor [K04169]
  BRS3 (120978101): bombesin receptor subtype-3 [K04170]
  120988939: apelin receptor [K04174]
  CCKAR (120991789): cholecystokinin A receptor [K04194]
  CCKBR (120996633): cholecystokinin A receptor [K04194]
  EDNRA (120990020): endothelin receptor type A [K04197]
  120977328: endothelin receptor type B [K04198]
  EDNRB (120995866): endothelin receptor type B [K04198]
  MC2R (121002459): melanocortin 2 receptor [K04200]
  MC3R (121004648): melanocortin 3 receptor [K04201]
  121002510: melanocortin 4 receptor [K04202]
  NPY1R (120991746): neuropeptide Y receptor type 1 [K04204]
  120986975: neuropeptide Y receptor type 2 [K04205]
  NPY2R (120990064): neuropeptide Y receptor type 2 [K04205]
  120987210: neuropeptide Y receptor type 1-like [K04206]
  NPY5R (120990087): neuropeptide Y receptor type 5 [K04207]
  GPR83 (120994188): G protein-coupled receptor 83 [K04210]
  NTSR2 (120999924): neurotensin receptor 1 [K04211]
  NTSR1 (121004163): neurotensin receptor 1 [K04211]
  121004899: neurotensin receptor 1 [K04211]
  OPRD1 (120995233): delta-type opioid receptor [K04213]
  OPRK1 (121001169): kappa-type opioid receptor [K04214]
  OPRM1 (120998706): mu-type opioid receptor [K04215]
  OPRL1 (121004180): nociceptin receptor [K04216]
  SSTR1 (120981909): somatostatin receptor 1 [K04217]
  SSTR2 (121005141): somatostatin receptor 2 [K04218]
  SSTR3 (120979138): somatostatin receptor 3 [K04219]
  120997405: somatostatin receptor 4 [K04220]
  SSTR5 (121008221): somatostatin receptor 5 [K04221]
  TACR1 (120986082): tachykinin receptor 1 [K04222]
  TACR3 (120991699): tachykinin receptor 3 [K04224]
  AVPR1A (120987077): arginine vasopressin receptor 1A [K04226]
  AVPR1B (120993315): arginine vasopressin receptor 1B [K04227]
  AVPR2 (120977646): arginine vasopressin receptor 2 [K04228]
  120985614: arginine vasopressin receptor 2 [K04228]
  OXTR (120978830): oxytocin receptor [K04229]
  GALR1 (121001977): galanin receptor 1 [K04230]
  GALR2 (121003943): galanin receptor 2 [K04231]
  121008600: galanin receptor 2 [K04231]
  GALR3 (120979114): galanin receptor 3 [K04232]
  F2RL1 (120992430): coagulation factor II (thrombin) receptor-like 1 [K04234]
  F2RL2 (120992436): coagulation factor II (thrombin) receptor-like 2 [K04235]
  F2RL3 (120989386): coagulation factor II (thrombin) receptor-like 3 [K04236]
  HCRTR2 (120996922): hypocretin (orexin) receptor 2 [K04239]
  NPFFR1 (121005116): neuropeptide FF receptor 1 [K04240]
  120978941: urotensin-2 receptor-like [K04241]
  FSHR (120999417): follicle stimulating hormone receptor [K04247]
  LHCGR (120999418): lutropin-choriogonadotropic hormone receptor [K04248]
  TSHR (120981652): thyrotropin receptor [K04249]
  PTGER1 (120986219): prostaglandin E receptor 1 [K04258]
  PTGER2 (120981601): prostaglandin E receptor 2 [K04259]
  PTGER3 (120979520): prostaglandin E receptor 3 [K04260]
  PTGER4 (120992159): prostaglandin E receptor 4 [K04261]
  PTGFR (120979183): prostaglandin F receptor [K04262]
  PTGIR (121009297): prostacyclin receptor [K04263]
  TBXA2R (120989575): thromboxane A2 receptor [K04264]
  120994947: adenosine receptor A1 [K04265]
  ADORA2A (120988754): adenosine receptor A2a [K04266]
  ADORA2B (120994650): adenosine receptor A2b [K04267]
  120994959: adenosine receptor A3 [K04268]
  P2RY4 (120977212): P2Y purinoceptor 4 [K04271]
  120986509: P2Y purinoceptor 4 [K04271]
  P2RY6 (120996529): P2Y purinoceptor 6 [K04272]
  P2RY10 (120977775): P2Y purinoceptor 10 [K04274]
  LPAR4 (120977685): lysophosphatidic acid receptor 4 [K04275]
  CNR1 (120996943): cannabinoid receptor 1 [K04277]
  CNR2 (120995359): cannabinoid receptor 2 [K04278]
  PTAFR (120995246): platelet-activating factor receptor [K04279]
  120986744: gonadotropin-releasing hormone II receptor-like [K04280]
  120987177: gonadotropin-releasing hormone II receptor-like [K04280]
  120978107: growth hormone secretagogue receptor [K04284]
  GHSR (121000043): growth hormone secretagogue receptor [K04284]
  MTNR1A (120990166): melatonin receptor type 1A [K04285]
  121008038: melatonin receptor type 1A [K04285]
  GPR50 (121009603): melatonin receptor type 1A [K04285]
  120994190: melatonin receptor type 1B [K04286]
  S1PR1 (120979468): sphingosine 1-phosphate receptor 1 [K04288]
  120989272: lysophosphatidic acid receptor 1 [K04289]
  S1PR3 (120989081): sphingosine 1-phosphate receptor 3 [K04290]
  LPAR2 (120986354): lysophosphatidic acid receptor 2 [K04291]
  S1PR2 (120986382): sphingosine 1-phosphate receptor 2 [K04292]
  S1PR4 (120989411): sphingosine 1-phosphate receptor 4 [K04293]
  LPAR3 (120979276): lysophosphatidic acid receptor 3 [K04294]
  120986396: sphingosine 1-phosphate receptor 5 [K04295]
  120988977: leukotriene B4 receptor 2 [K04297]
  P2RY14 (120997809): P2Y purinoceptor 14 [K04299]
  120985720: proto-oncogene Mas [K04303]
  RXFP1 (120990078): relaxin family peptide receptor 1 [K04306]
  120978062: relaxin family peptide receptor 2 [K04307]
  RXFP2 (120996306): relaxin family peptide receptor 2 [K04307]
  120981467: prolactin-releasing peptide receptor-like [K04314]
  CYSLTR1 (120977123): cysteinyl leukotriene receptor 1 [K04322]
  120997815: cysteinyl leukotriene receptor 1 [K04322]
  PTGDR (120982177): prostaglandin D2 receptor [K04332]
  CALCR (121000633): calcitonin receptor [K04576]
  CALCRL (121007687): calcitonin receptor-like [K04577]
  121005655: corticotropin releasing hormone receptor 1 [K04578]
  CRHR2 (121000711): corticotropin releasing hormone receptor 2 [K04579]
  120978221: gastric inhibitory polypeptide receptor [K04580]
  GLP1R (120999392): glucagon-like peptide 1 receptor [K04581]
  GLP2R (121004944): glucagon-like peptide 2 receptor [K04582]
  GCGR (121004649): glucagon receptor [K04583]
  121008959: glucagon receptor [K04583]
  PTH1R (121000831): parathyroid hormone receptor 1 [K04585]
  121006117: parathyroid hormone receptor 1 [K04585]
  PTH2R (121008539): parathyroid hormone receptor 2 [K04586]
  ADCYAP1R1 (121000733): pituitary adenylate cyclase-activating polypeptide type I receptor [K04587]
  SCTR (120982975): secretin receptor [K04588]
  121005662: vasoactive intestinal polypeptide receptor 1-like [K04589]
  GRM1 (120999276): metabotropic glutamate receptor 1 [K04603]
  GRM5 (120994198): metabotropic glutamate receptor 5 [K04604]
  GRM2 (120979330): metabotropic glutamate receptor 2 [K04605]
  GRM3 (120987120): metabotropic glutamate receptor 3 [K04606]
  GRM4 (120993750): metabotropic glutamate receptor 4 [K04607]
  120977683: metabotropic glutamate receptor 6 [K04608]
  GRM7 (120979388): metabotropic glutamate receptor 7 [K04609]
  GRM8 (120985690): metabotropic glutamate receptor 8 [K04610]
  GABBR1 (120977138): gamma-aminobutyric acid type B receptor [K04615]
  GABBR2 (121001863): gamma-aminobutyric acid type B receptor [K04615]
  GPR156 (120993165): gamma-aminobutyric acid type B receptor-like [K04617]
  CHRNA2 (120997153): nicotinic acetylcholine receptor alpha-2 [K04804]
  120985581: nicotinic acetylcholine receptor alpha-3 [K04805]
  CHRNA4 (121003760): nicotinic acetylcholine receptor alpha-4 [K04806]
  CHRNA5 (120987147): nicotinic acetylcholine receptor alpha-5 [K04807]
  120990965: nicotinic acetylcholine receptor alpha-6 [K04808]
  CHRNA9 (120991028): nicotinic acetylcholine receptor alpha-9 [K04810]
  CHRNA10 (120994230): nicotinic acetylcholine receptor alpha-10 [K04811]
  CHRNB1 (120990604): nicotinic acetylcholine receptor beta-1 [K04812]
  CHRNB2 (120982164): nicotinic acetylcholine receptor beta-2 [K04813]
  CHRNB3 (120991674): nicotinic acetylcholine receptor beta-3 [K04814]
  CHRNB4 (120985582): nicotinic acetylcholine receptor beta-4 [K04815]
  CHRND (121000062): nicotinic acetylcholine receptor delta [K04816]
  120986577: nicotinic acetylcholine receptor epsilon [K04817]
  CHRNG (120998009): nicotinic acetylcholine receptor gamma [K04818]
  120987207: neuromedin U receptor 1 [K05052]
  NMUR1 (120999145): neuromedin U receptor 1 [K05052]
  NMUR2 (121004482): neuromedin U receptor 2 [K05053]
  MCHR2 (120998221): melanin-concentrating hormone receptor 2 [K05054]
  LEPR (120979204): leptin receptor isoform X1 [K05062]
  GHR (120992365): growth hormone receptor [K05080]
  PRLR (120992185): prolactin receptor [K05081]
  GABRA6 (120977029): gamma-aminobutyric acid receptor subunit alpha [K05175]
  GABRA1 (120977105): gamma-aminobutyric acid receptor subunit alpha [K05175]
  GABRA3 (120977334): gamma-aminobutyric acid receptor subunit alpha [K05175]
  GABRA2 (120991774): gamma-aminobutyric acid receptor subunit alpha [K05175]
  GABRA5 (120993850): gamma-aminobutyric acid receptor subunit alpha [K05175]
  GABRB1 (120990238): gamma-aminobutyric acid receptor subunit beta [K05181]
  GABRB3 (120993184): gamma-aminobutyric acid receptor subunit beta [K05181]
  GABRB2 (121009106): gamma-aminobutyric acid receptor subunit beta [K05181]
  GABRD (120991023): gamma-aminobutyric acid receptor subunit delta [K05184]
  GABRG3 (120995736): gamma-aminobutyric acid receptor subunit gamma [K05186]
  GABRG2 (121009128): gamma-aminobutyric acid receptor subunit gamma [K05186]
  GABRP (121003181): gamma-aminobutyric acid receptor subunit pi [K05189]
  120998185: gamma-aminobutyric acid receptor subunit rho-1 [K05190]
  121009451: gamma-aminobutyric acid receptor subunit theta [K05192]
  GLRA1 (121004574): glycine receptor alpha-1 [K05193]
  GLRA2 (120994615): glycine receptor alpha-2 [K05194]
  GLRA3 (120991755): glycine receptor alpha-3 [K05195]
  GLRB (120990071): glycine receptor beta [K05196]
  GRIA1 (121007933): glutamate receptor 1 [K05197]
  GRIA2 (120990072): glutamate receptor 2 [K05198]
  GRIA3 (120977243): glutamate receptor 3 [K05199]
  GRIA4 (120994186): glutamate receptor 4 [K05200]
  GRIK1 (120993618): glutamate receptor, ionotropic kainate 1 [K05201]
  GRIK2 (120998224): glutamate receptor, ionotropic kainate 2 [K05202]
  GRIK3 (120995306): glutamate receptor, ionotropic kainate 3 [K05203]
  GRIK4 (120995780): glutamate receptor, ionotropic kainate 4 [K05204]
  GRIK5 (120987027): glutamate receptor, ionotropic kainate 5 [K05205]
  GRID1 (121003051): glutamate receptor delta-1 subunit [K05206]
  GRID2 (120989816): glutamate receptor delta-2 subunit [K05207]
  GRIN1 (120977407): glutamate receptor ionotropic, NMDA 1 [K05208]
  GRIN2A (121008758): glutamate receptor ionotropic, NMDA 2A [K05209]
  GRIN2B (120979509): glutamate receptor ionotropic, NMDA 2B [K05210]
  GRIN2C (121005731): glutamate receptor ionotropic, NMDA 2C [K05211]
  GRIN2D (121003191): glutamate receptor ionotropic, NMDA 2D [K05212]
  GRIN3A (120989277): glutamate receptor ionotropic, NMDA 3A [K05213]
  GRIN3B (120991610): glutamate receptor ionotropic, NMDA 3B [K05214]
  P2RX3 (121005175): P2X purinoceptor 3 [K05217]
  P2RX4 (120988573): P2X purinoceptor 4 [K05218]
  P2RX5 (120994639): P2X purinoceptor 5 [K05219]
  P2RX7 (120988551): P2X purinoceptor 7 [K05220]
  TRPV1 (120993631): transient receptor potential cation channel subfamily V member 1 [K05222]
  120985597: neuromedin B [K05223]
  GRP (120991315): gastrin-releasing peptide [K05224]
  CCK (121001890): cholecystokinin [K05226]
  EDN3 (121003832): endothelin-3 [K05227]
  POMC (120997157): proopiomelanocortin [K05228]
  PMCH (120987071): pro-melanin-concentrating hormone [K05229]
  NPY (121001780): neuropeptide Y [K05232]
  PYY (121004817): peptide YY [K05233]
  NTS (120987084): neurotensin [K05235]
  SST (121000055): somatostatin [K05237]
  TAC1 (121000651): tachykinin 1 [K05239]
  120991837: arginine vasopressin [K05242]
  120991838: oxytocin-neurophysin 1 [K05243]
  GAL (120980054): galanin [K05244]
  120998472: galanin [K05244]
  NPFF (120996103): neuropeptide FF-amide peptide [K05247]
  120995202: urotensin 2 [K05248]
  FSHB (120980855): follitropin subunit beta [K05250]
  TSHB (120994935): thyrotropin subunit beta [K05251]
  GNRH1 (120987237): gonadotropin-releasing hormone [K05252]
  120991836: gonadotropin-releasing hormone [K05252]
  TRH (120979392): thyrotropin-releasing hormone [K05253]
  120979603: ghrelin [K05254]
  CRH (121002060): corticotropin-releasing hormone [K05256]
  UCN3 (120984667): urocortin 2/3 [K05257]
  GCG (121008475): glucagon [K05259]
  ADCYAP1 (121001770): pituitary adenylate cyclase-activating polypeptide [K05262]
  VIP (120997310): vasoactive intestinal peptide [K05264]
  MLNR (120993968): motilin receptor [K05266]
  NPB (121004151): preproneuropeptide B [K05267]
  NPBWR1 (121001654): neuropeptides B/W receptor 1 [K05268]
  LEP (120987135): leptin [K05424]
  121005656: growth hormone [K05438]
  120998539: prolactin [K05439]
  PRL (121002540): prolactin [K05439]
  THRA (121003041): thyroid hormone receptor alpha [K05547]
  TSPO (120986957): translocator protein [K05770]
  NR3C1 (120977881): glucocorticoid receptor [K05771]
  DRD5 (120991806): dopamine receptor D5 [K05840]
  121004926: dopamine receptor D5 [K05840]
  THRB (121001889): thyroid hormone receptor beta [K08362]
  NPFFR2 (120989799): neuropeptide FF receptor 2 [K08375]
  NPSR1 (121001824): neuropeptide S receptor [K08376]
  NPBWR2 (121005568): neuropeptides B/W receptor 2 [K08377]
  P2RY8 (120994861): P2Y purinoceptor 8 [K08386]
  P2RY11 (120986378): P2Y purinoceptor 11 [K08387]
  120997810: P2Y purinoceptor 13 [K08388]
  RXFP3 (120990698): relaxin family peptide receptor 3 [K08397]
  RXFP4 (120981577): relaxin family peptide receptor 4 [K08398]
  CGA (120998167): glycoprotein hormones alpha chain [K08522]
  AGT (120998667): angiotensinogen [K09821]
  CALCB (120980805): calcitonin [K12332]
  ADM (120980968): adrenomedullin [K12333]
  121002322: adrenomedullin [K12333]
  PDYN (121005570): proenkephalin-B [K15840]
  EDN1 (121001996): endothelin-1 [K16366]
  120993391: endothelin-2 [K16367]
  PGRMC1 (120977712): membrane-associated progesterone receptor component 1 [K17278]
  PGRMC2 (120989963): membrane-associated progesterone receptor component 2 [K17278]
  PENK (121001470): proenkephalin-A [K18832]
  120991590: insulin-like 3 [K21999]
  RLN3 (120987252): relaxin 3 [K22000]
  120990875: relaxin 3 [K22000]
  INSL5 (120979701): insulin-like 5 [K22001]
  UCN (120997741): urocortin [K23142]
  UTS2B (120999134): urotensin-2B [K24267]
  APELA (120991005): apelin receptor early endogenous ligand [K25355]
  LYPD6 (121008677): Ly-6/uPAR domain-containing protein 6 [K25367]
  LYPD6B (121008679): Ly-6/uPAR domain-containing protein 6B [K25368]
  GPHA2 (120980894): glycoprotein hormone alpha-2 [K25483]
  GPHB5 (120981949): glycoprotein hormone beta-5 [K25484]
  NMS (120995684): neuromedin S [K25690]
  NPS (121005488): neuropeptide S [K25691]
  SPX (120986941): spexin [K25694]
  PAQR9 (120997786): membrane progestin receptor epsilon [K26170]

This pathway is Neuroactive ligand-receptor interaction - Bufo bufo (common toad).
KEGG pathway bbuf04080
Class: Environmental Information Processing > Signaling molecules and interaction
